MapMan bin: Vesicle trafficking > endocytic trafficking > ubiquitylated cargo adaptation > cargo deubiquitination
Species: Coffea canephora
Database: MapMan bin assignment (PLAZA 5.0)
Identifier: 22.4.3.2
Parent bin: Vesicle trafficking > endocytic trafficking > ubiquitylated cargo adaptation
Child terms with annotated genes: Vesicle trafficking > endocytic trafficking > ubiquitylated cargo adaptation > cargo deubiquitination > deubiquitinase (AMSH) (3); Vesicle trafficking > endocytic trafficking > ubiquitylated cargo adaptation > cargo deubiquitination > deubiquitinase recruiting protein (BRO1) (1)

Vesicle trafficking > endocytic trafficking > ubiquitylated cargo adaptation > cargo deubiquitination > deubiquitinase (AMSH) (3):
- Cc03_g01130
- Cc04_g07040
- Cc11_g15220

Vesicle trafficking > endocytic trafficking > ubiquitylated cargo adaptation > cargo deubiquitination > deubiquitinase recruiting protein (BRO1) (1):
Cc11_g09150
